Target: Pgk1
Organism: Rattus norvegicus (translated from human by orthology)
Identifier: P16617
Protein name: Phosphoglycerate kinase 1

Regulation collected from pathway and interaction resources:
A6HC66 activates Pgk1 [ACSN, HPRD, Wang; PMID 16585195, 8089148, 8702901]
Pgk1 (Phosphoglycerate kinase 1) activates Pgk1 [HINT, PhosphoSite, SIGNOR; PMID 18463139, 21549713, 31492635]
Pdpk1 activates Pgk1 [PhosphoSite, REACH, SIGNOR, Sparser; PMID 30029001, 33144083]
Mapk1 acts on Pgk1 [PhosphoSite, REACH; PMID 26942675]
Signalling regulators without a cited paper, each activates Pgk1: Arnt, Epas1 [Wang]
Signalling regulators without a cited paper, each acts on Pgk1: Csnk2a1 [PhosphoSite]
A6HC66 induces transcription of Pgk1 [ARACNe-GTEx, DoRothEA-A, ExTRI, HTRIdb, KEGG, PAZAR, RegNetwork, SIGNOR, TFactS, TFe, TRED, TRRUST, DoRothEA confidence A; PMID 15794924, 18024476, 19828020, 8089148]
Arnt regulates transcription of Pgk1 [PAZAR; PMID 8089148, 8955077]
A0A0G2JSI8 regulates transcription of Pgk1 [HTRIdb; PMID 20610535]
Epas1 regulates transcription of Pgk1 [PAZAR; PMID 20061373]
Myc (Myc proto-oncogene protein) induces transcription of Pgk1 [ENCODE-distal, TRRUST, DoRothEA confidence D; PMID 18809243]
Phosphorylation at Ser203 by Mapk1 [PhosphoSite, REACH; PMID 26942675]
Phosphorylation at Thr243 by Pdpk1 [PhosphoSite, REACH, SIGNOR, Sparser; PMID 30029001, 33144083]
Phosphorylation at Ser256 by Csnk2a1 [PhosphoSite]
Phosphorylation at Tyr324 by Pgk1 [PhosphoSite, REACH, SIGNOR; PMID 34337858, 31492635]
Binding partners, no direction known: A0A8I5ZS38 [HINT, IntAct; PMID 33961781, 35271311, 28514442]; A0A8I6AIZ9 [BioGRID, HPRD, Lit-BM-17, SPIKE; PMID 9308888, 8075252, 20392205, 16713569]; ENSRNOG00000066746 [BioGRID, HPRD, Lit-BM-17, SPIKE; PMID 9308888, 8075252, 20392205, 16713569]; Mir100hgl [BioGRID, HPRD, Lit-BM-17, SPIKE; PMID 9308888, 8075252, 20392205, 16713569]; Pcna [HINT, Lit-BM-17; PMID 20849852]; Sh3glb2 [SPIKE; PMID 20562859]